Aminobenzoate degradation - Pseudomonas veronii
KEGG pathway pvr00627
Organism: Pseudomonas veronii (Prokaryotes > Bacteria > other Gammaproteobacteria > Pseudomonas)
Derived from the reference map by orthology, which does not show that the pathway is active here.
Class: Metabolism > Xenobiotics biodegradation and metabolism

Anthranilate degradation, anthranilate => catechol (module M00637, complete in this genome)
1. Anthranilate => Catechol. Anthranilate + Oxygen + NADH + H+ <=> Catechol + Ammonia + CO2 + NAD+ (R00823, EC 1.14.12.1). Catalysed by anthranilate 1,2-dioxygenase (deaminating, decarboxylating) large subunit: PverR02_26480; anthranilate 1,2-dioxygenase (deaminating, decarboxylating) small subunit: PverR02_26485; anthranilate 1,2-dioxygenase reductase component: antC (PverR02_26490). Alternatively: Anthranilate + Oxygen + NADPH + H+ <=> Catechol + Ammonia + CO2 + NADP+ (R00825, EC 1.14.12.1). Catalysed by anthranilate 1,2-dioxygenase (deaminating, decarboxylating) large subunit: PverR02_26480; anthranilate 1,2-dioxygenase (deaminating, decarboxylating) small subunit: PverR02_26485; anthranilate 1,2-dioxygenase reductase component: antC.

Further reactions
* 4-Hydroxy-3-methoxy-benzaldehyde => Vanillate. 4-Hydroxy-3-methoxy-benzaldehyde + NAD+ + H2O <=> Vanillate + NADH + H+ (R05699, EC 1.2.1.67). Catalysed by vanillin dehydrogenase: PverR02_12200.
* Vanillate => 3,4-Dihydroxybenzoate. Vanillate + Oxygen + NADH + H+ <=> 3,4-Dihydroxybenzoate + NAD+ + H2O + Formaldehyde (R05274, EC 1.14.13.82). Catalysed by vanillate monooxygenase: PverR02_12230; vanillate monooxygenase ferredoxin subunit: PverR02_12225.
* 3,4-Dihydroxybenzoate => 4-Carboxy-2-hydroxymuconate semialdehyde. 3,4-Dihydroxybenzoate + Oxygen <=> 4-Carboxy-2-hydroxymuconate semialdehyde (R01632, EC 1.13.11.8). Catalysed by protocatechuate 4,5-dioxygenase, beta chain: PverR02_14345.
* 4-Hydroxybenzaldehyde => 4-Hydroxybenzoate. 4-Hydroxybenzaldehyde + NAD+ + H2O <=> 4-Hydroxybenzoate + NADH + H+ (R01293, EC 1.2.1.28). Catalysed by benzaldehyde dehydrogenase (NAD): PverR02_12160.
* Benzaldehyde => Benzoate. Benzaldehyde + NAD+ + H2O <=> Benzoate + NADH + H+ (R01419, EC 1.2.1.28). Catalysed by benzaldehyde dehydrogenase (NAD): PverR02_12160.
* Phenol => 4-Hydroxybenzoate. 4-Hydroxybenzoate <=> Phenol + CO2 (R01238, EC 4.1.1.61). Catalysed by flavin prenyltransferase: PverR02_27835.
* Crotonoyl-CoA => (S)-3-Hydroxybutanoyl-CoA. (S)-3-Hydroxybutanoyl-CoA <=> Crotonoyl-CoA + H2O (R03026, EC 4.2.1.17). Catalysed by enoyl-CoA hydratase: PverR02_16025.
* Benzonitrile => Benzoate. Benzonitrile + 2 H2O <=> Benzoate + Ammonia (R05591, EC 3.5.5.1). Catalysed by nitrilase: PverR02_13650.
* Benzamide => Benzoate. Benzamide + H2O <=> Benzoate + Ammonia (R05590, EC 3.5.1.4). Catalysed by amidase: amiE (PverR02_13360), PverR02_24320, PverR02_17145, PverR02_09805.
* 3-O-Methylgallate => 2-Pyrone-4,6-dicarboxylate. 3-O-Methylgallate + Oxygen <=> 2-Pyrone-4,6-dicarboxylate + Methanol (R04280, EC 1.13.11.8). Catalysed by protocatechuate 4,5-dioxygenase, beta chain: PverR02_14345.
* Gallate => (1E)-4-Oxobut-1-ene-1,2,4-tricarboxylate. Gallate + Oxygen <=> (1E)-4-Oxobut-1-ene-1,2,4-tricarboxylate (R09565, EC 1.13.11.8). Catalysed by protocatechuate 4,5-dioxygenase, beta chain: PverR02_14345.
* 3-O-Methylgallate => 4-Carboxy-2-hydroxy-6-methoxy-6-oxohexa-2,4-dienoate. 3-O-Methylgallate + Oxygen <=> 4-Carboxy-2-hydroxy-6-methoxy-6-oxohexa-2,4-dienoate (R09272, EC 1.13.11.8). Catalysed by protocatechuate 4,5-dioxygenase, beta chain: PverR02_14345.

Modules complete in this genome
* Anthranilate degradation, anthranilate => catechol (M00637)
